# beta-Alanine metabolism - Rhodococcus jostii
KEGG pathway rha00410
Organism: Rhodococcus jostii (Prokaryotes > Bacteria > Actinomycetota > Rhodococcus)
The steps and any description are KEGG's general ones. This genome's genes are matched to them by orthology.
Class: Metabolism > Metabolism of other amino acids

[Reactions]
* Propanoyl-CoA <=> Propenoyl-CoA. Propanoyl-CoA + Oxygen <=> Propenoyl-CoA + Hydrogen peroxide (R12356, EC 1.3.3.6). Catalysed by acyl-CoA oxidase: RHA1_ro02047.
* Propenoyl-CoA <=> 3-Hydroxypropionyl-CoA. 3-Hydroxypropionyl-CoA <=> Propenoyl-CoA + H2O (R03045, EC 4.2.1.17). Catalysed by enoyl-CoA hydratase: RHA1_ro07071, RHA1_ro01538, RHA1_ro09031, RHA1_ro04094, RHA1_ro06453; 3-hydroxyacyl-CoA dehydrogenase / enoyl-CoA hydratase / 3-hydroxybutyryl-CoA epimerase: fadB1 (RHA1_ro04205), fadB2 (RHA1_ro06116).
* 3-Oxopropanoate => Acetyl-CoA. 3-Oxopropanoate + CoA + NAD+ <=> Acetyl-CoA + CO2 + NADH + H+ (R00705, EC 1.2.1.18, 1.2.1.27). Catalysed by malonate-semialdehyde dehydrogenase (acetylating) / methylmalonate-semialdehyde dehydrogenase: mmsA3 (RHA1_ro04468), mmsA2 (RHA1_ro01542), RHA1_ro10225, mmsA1 (RHA1_ro01357), RHA1_ro04548.
* 3-Oxopropanoate => Acetyl-CoA. 3-Oxopropanoate + CoA + NADP+ <=> Acetyl-CoA + CO2 + NADPH + H+ (R00706, EC 1.2.1.18). Catalysed by malonate-semialdehyde dehydrogenase (acetylating) / methylmalonate-semialdehyde dehydrogenase: mmsA3, mmsA2, RHA1_ro10225, mmsA1, RHA1_ro04548.
* beta-Alanine <=> 3-Oxopropanoate. beta-Alanine + 2-Oxoglutarate <=> 3-Oxopropanoate + L-Glutamate (R00908, EC 2.6.1.19, 2.6.1.55). Catalysed by 4-aminobutyrate aminotransferase: gabT2 (RHA1_ro04544), gabT4 (RHA1_ro08787), RHA1_ro08620; 4-aminobutyrate aminotransferase / (S)-3-amino-2-methylpropionate transaminase / 5-aminovalerate transaminase: gabT3 (RHA1_ro05598); taurine---2-oxoglutarate transaminase: gabT1 (RHA1_ro04469).
* beta-Alanine => Pantothenate. ATP + (R)-Pantoate + beta-Alanine <=> AMP + Diphosphate + Pantothenate (R02473, EC 6.3.2.1). Catalysed by pantoate--beta-alanine ligase: RHA1_ro04415.
* L-Aspartate => beta-Alanine. L-Aspartate <=> beta-Alanine + CO2 (R00489, EC 4.1.1.11, 4.1.1.15). Catalysed by aspartate 1-decarboxylase: RHA1_ro04416; glutamate decarboxylase: gadA (RHA1_ro06016).
* 3-Ureidopropionate <=> beta-Alanine. 3-Ureidopropionate + H2O <=> beta-Alanine + CO2 + Ammonia (R00905, EC 3.5.1.6). Catalysed by beta-ureidopropionase / N-carbamoyl-L-amino-acid hydrolase: RHA1_ro02816.
* 3-Aminopropanal => beta-Alanine. 3-Aminopropanal + NAD+ + H2O <=> beta-Alanine + NADH + H+ (R00904, EC 1.2.1.3, 1.2.1.5). Catalysed by aldehyde dehydrogenase (NAD+): RHA1_ro10302, RHA1_ro05244, RHA1_ro04663, RHA1_ro03066, RHA1_ro07077, aldH1 (RHA1_ro08090), RHA1_ro06678, RHA1_ro00340, RHA1_ro00395, RHA1_ro00646, RHA1_ro03358, RHA1_ro05182, RHA1_ro01771; aldehyde dehydrogenase (NAD(P)+): RHA1_ro01724.
* 4-Aminobutyraldehyde => 4-Aminobutanoate. 4-Aminobutyraldehyde + NAD+ + H2O <=> 4-Aminobutanoate + NADH + H+ (R02549, EC 1.2.1.19, 1.2.1.3). Catalysed by aldehyde dehydrogenase (NAD+): RHA1_ro10302, RHA1_ro05244, RHA1_ro04663, RHA1_ro03066, RHA1_ro07077, aldH1, RHA1_ro06678, RHA1_ro00340, RHA1_ro00395, RHA1_ro00646, RHA1_ro03358, RHA1_ro05182, RHA1_ro01771; aminobutyraldehyde dehydrogenase: RHA1_ro02892.
* 1,3-Diaminopropane => 3-Aminopropanal. 1,3-Diaminopropane + Oxygen + H2O <=> 3-Aminopropanal + Ammonia + Hydrogen peroxide (R03139, EC 1.4.3.21). Catalysed by primary-amine oxidase: RHA1_ro02608, RHA1_ro02834, maoA (RHA1_ro08476), RHA1_ro05597.
